Glyoxylate cycle in Babjeviella inositovora NRRL Y-12698

Class: Carbohydrate metabolism. Proteins placed by automatic annotation (unreviewed entries).

Sub-pathway: (S)-malate from isocitrate
Step 2 of 2: malate synthase (EC 2.3.3.9). Genes: BABINDRAFT_35305 (A0A1E3QRD7)
  glyoxylate + acetyl-CoA + H2O = (S)-malate + CoA + H(+) [RHEA:18181]
